CINP: predicted functional interactions
Reactome functional interaction network. Organism: Homo sapiens.

- CINP has a predicted functional interaction (classifier score) with AFG2A (0.88), AFG2B (0.88), ATRIP (0.91).